A KEGG organism pathway
Organism: Actinosynnema mirum (Prokaryotes > Bacteria > Actinomycetota > Actinosynnema)
Derived from the reference map by orthology, which does not show that the pathway is active here.

[Reactions]
  Cholesterol => Cholest-4-en-3-one. Cholesterol + Oxygen <=> Cholest-4-en-3-one + Hydrogen peroxide (R01459, EC 1.1.3.6). Catalysed by cholesterol oxidase: Amir_2425.
  3-Hydroxy-9,10-secoandrosta-1,3,5(10)-triene-9,17-dione => 3,4-Dihydroxy-9,10-secoandrosta-1,3,5(10)-triene-9,17-dione. 3-Hydroxy-9,10-secoandrosta-1,3,5(10)-triene-9,17-dione + Reduced FMN + Oxygen <=> 3,4-Dihydroxy-9,10-secoandrosta-1,3,5(10)-triene-9,17-dione + FMN + H2O (R09819, EC 1.14.14.12). Catalysed by 3-hydroxy-9,10-secoandrosta-1,3,5(10)-triene-9,17-dione monooxygenase reductase component: Amir_4448.
  (2E)-3-[(3aS,4S,5R,7aS)-5-Hydroxy-7a-methyl-1-oxooctahydro-1H-inden-4-yl]prop-2-enoyl-CoA => 3-[(3aS,4S,5R,7aS)-5-Hydroxy-7a-methyl-1-oxooctahydro-1H-inden-4-yl]-3-hydroxypropanoyl-CoA. (2E)-3-[(3aS,4S,5R,7aS)-5-Hydroxy-7a-methyl-1-oxooctahydro-1H-inden-4-yl]prop-2-enoyl-CoA + H2O <=> 3-[(3aS,4S,5R,7aS)-5-Hydroxy-7a-methyl-1-oxooctahydro-1H-inden-4-yl]-3-hydroxypropanoyl-CoA (R13477, EC 4.2.1.-). Catalysed by enoyl-CoA hydratase: Amir_1606.
  3-[(3aS,4S,5R,7aS)-5-Hydroxy-7a-methyl-1-oxooctahydro-1H-inden-4-yl]-3-oxopropanoyl-CoA => Acetyl-CoA + (3aS,4S,5R,7aS)-5-Hydroxy-7a-methyl-1-oxooctahydro-1H-indene-4-carboxyl-CoA. 3-[(3aS,4S,5R,7aS)-5-Hydroxy-7a-methyl-1-oxooctahydro-1H-inden-4-yl]-3-oxopropanoyl-CoA + CoA <=> (3aS,4S,5R,7aS)-5-Hydroxy-7a-methyl-1-oxooctahydro-1H-indene-4-carboxyl-CoA + Acetyl-CoA (R13479, EC 2.3.1.16). Catalysed by acetyl-CoA acyltransferase: Amir_1544.
  9-Carboxy-6-methyl-3,7-dioxononanoyl-CoA => Acetyl-CoA + 7-Carboxy-4-methyl-5-oxoheptanoyl-CoA. 9-Carboxy-6-methyl-3,7-dioxononanoyl-CoA + CoA <=> 7-Carboxy-4-methyl-5-oxoheptanoyl-CoA + Acetyl-CoA (R13483, EC 2.3.1.16). Catalysed by acetyl-CoA acyltransferase: Amir_1544.
  (25R)-3-Oxocholest-4-en-26-oyl-CoA <=> (25S)-3-Oxocholest-4-en-26-oyl-CoA (R13462, EC 5.1.99.4). Catalysed by alpha-methylacyl-CoA racemase: Amir_5665.
  3,24-Dioxocholest-4-en-26-oyl-CoA => Propanoyl-CoA + 3-Oxochol-4-en-24-oyl-CoA. 3,24-Dioxocholest-4-en-26-oyl-CoA + CoA <=> 3-Oxochol-4-en-24-oyl-CoA + Propanoyl-CoA (R13467, EC 2.3.1.16). Catalysed by acetyl-CoA acyltransferase: Amir_1544.
  3,22-Dioxochol-4-en-24-oyl-CoA => Acetyl-CoA + 3-Oxopregnene-20-carboxyl-CoA. 3,22-Dioxochol-4-en-24-oyl-CoA + CoA <=> 3-Oxopregnene-20-carboxyl-CoA + Acetyl-CoA (R13471, EC 2.3.1.16). Catalysed by acetyl-CoA acyltransferase: Amir_1544.

The pathway described above: Steroid degradation - Actinosynnema mirum
KEGG pathway ami00984
Class: Metabolism > Xenobiotics biodegradation and metabolism
